Chromatin organisation > nucleosome remodeling > other chromatin remodeling activities > Rad5/16-like group
Glycine max, MapMan bin assignment (MapMan store resource 533)

Identifier: 12.4.8.3
Parent bin: Chromatin organisation > nucleosome remodeling > other chromatin remodeling activities
Child terms with annotated genes: Chromatin organisation > nucleosome remodeling > other chromatin remodeling activities > Rad5/16-like group > chromatin remodeling factor (Rad5) (3); Chromatin organisation > nucleosome remodeling > other chromatin remodeling activities > Rad5/16-like group > chromatin remodeling factor (Rad5-like) (2); Chromatin organisation > nucleosome remodeling > other chromatin remodeling activities > Rad5/16-like group > chromatin remodeling factor (Ris1) (6)

Chromatin organisation > nucleosome remodeling > other chromatin remodeling activities > Rad5/16-like group > chromatin remodeling factor (Rad5) (3):
- LOC100791783 (putative SWI/SNF-related matrix-associated actin-dependent regulator of chromatin subfamily A member 3-like 1)
- LOC100794452 (DNA repair protein RAD5A)
- LOC100794558 (DNA repair protein RAD5A)

Chromatin organisation > nucleosome remodeling > other chromatin remodeling activities > Rad5/16-like group > chromatin remodeling factor (Rad5-like) (2):
LOC100786366 LOC100798333

Chromatin organisation > nucleosome remodeling > other chromatin remodeling activities > Rad5/16-like group > chromatin remodeling factor (Ris1) (6):
LOC100527790 LOC100792901 LOC100795142 LOC100802436 LOC100805307 LOC100811598
